A KEGG organism pathway
Organism: Streptococcus ruminicola (Prokaryotes > Bacteria > Bacilli > Streptococcus)
Derived from the reference map by orthology, which does not show that the pathway is active here.

[Reactions]
- L-Selenocysteine => L-Alanine + Hydrogen selenide. L-Selenocysteine + Reduced acceptor <=> Hydrogen selenide + L-Alanine + Acceptor (R03599, EC 4.4.1.16). Catalysed by cysteine desulfurase / selenocysteine lyase: sufS (GPZ88_06110).
- L-Selenocysteine => L-Selenocystathionine. O-Phosphorylhomoserine + L-Selenocysteine <=> L-Selenocystathionine + Orthophosphate (R04944, EC 2.5.1.48). Catalysed by cystathionine gamma-synthase: GPZ88_02240.
- L-Selenocystathionine => Selenohomocysteine. L-Selenocystathionine + H2O <=> Selenohomocysteine + Ammonia + Pyruvate (R04941, EC 4.4.1.13). Catalysed by cysteine-S-conjugate beta-lyase: GPZ88_02235.
- Selenohomocysteine => L-Selenomethionine. Selenohomocysteine + 5-Methyltetrahydropteroyltri-L-glutamate <=> L-Selenomethionine + Tetrahydropteroyltri-L-glutamate (R09365, EC 2.1.1.13, 2.1.1.14). Catalysed by 5-methyltetrahydropteroyltriglutamate--homocysteine methyltransferase: metE (GPZ88_09860); methionine synthase / methylenetetrahydrofolate reductase (NADH): GPZ88_09855.
- L-Selenomethionine => Selenomethionyl-tRNA(Met). ATP + L-Selenomethionine + tRNA(Met) <=> AMP + Diphosphate + Selenomethionyl-tRNA(Met) (R04773, EC 6.1.1.10). Catalysed by methionyl-tRNA synthetase: metG (GPZ88_02060).
- L-Selenocysteine => L-Selenocystathionine. O-Succinyl-L-homoserine + L-Selenocysteine <=> L-Selenocystathionine + Succinate (R04946, EC 2.5.1.48). Catalysed by cystathionine gamma-synthase: GPZ88_02240.
- Selenite => Hydrogen selenide. Hydrogen selenide + 3 NADP+ + 3 H2O <=> Selenite + 3 NADPH + 5 H+ (R03596, EC 1.8.1.9). Catalysed by thioredoxin reductase (NADPH): trxB (GPZ88_06555).
- Methylselenic acid => Methaneselenol. 2 NADPH + 2 H+ + Methylselenic acid <=> 2 NADP+ + 2 H2O + Methaneselenol (R09372, EC 1.8.1.9). Catalysed by thioredoxin reductase (NADPH): trxB.

Name of this pathway: Selenocompound metabolism - Streptococcus ruminicola
KEGG pathway srum00450
Class: Metabolism > Metabolism of other amino acids
